MapMan bin: Protein translocation > peroxisome > importomer translocation system > receptor monoubiquitination system > ubiquitin conjugating component Pex4
Species: Lotus japonicus
Database: MapMan bin assignment (PLAZA 5.0)
Identifier: 23.4.1.3.1
Parent bin: Protein translocation > peroxisome > importomer translocation system > receptor monoubiquitination system

Genes assigned to this bin (1):
- Lj1g0000466
